O-Antigen nucleotide sugar biosynthesis - Staphylococcus kloosii
KEGG pathway skl00541
Organism: Staphylococcus kloosii (Prokaryotes > Bacteria > Bacilli > Staphylococcus)
Derived from the reference map by orthology, which does not show that the pathway is active here.
Class: Metabolism > Glycan biosynthesis and metabolism

UDP-GalNAcA biosynthesis, UDP-GlcNAc => UDP-GalNAcA (module M01036, partly present)
1. UDP-N-acetyl-alpha-D-glucosamine => UDP-N-acetyl-2-amino-2-deoxy-D-glucuronate. UDP-N-acetyl-alpha-D-glucosamine + 2 NAD+ + H2O <=> UDP-N-acetyl-2-amino-2-deoxy-D-glucuronate + 2 NADH + 2 H+ (R00421, EC 1.1.1.136). Catalysed by UDP-N-acetyl-D-glucosamine/UDP-N-acetyl-D-galactosamine dehydrogenase: C7J89_06940.
2. UDP-N-acetyl-2-amino-2-deoxy-D-glucuronate <=> UDP-N-acetyl-D-galactosaminuronic acid. Reaction R08706. No gene is listed for this step.
3. From the substrate of step 1: UDP-N-acetyl-alpha-D-glucosamine => UDP-N-acetyl-D-galactosamine. Reaction R00418. No gene is listed for this step.
4. UDP-N-acetyl-D-galactosamine => UDP-N-acetyl-D-galactosaminuronic acid. UDP-N-acetyl-D-galactosamine + 2 NAD+ + H2O <=> UDP-N-acetyl-D-galactosaminuronic acid + 2 NADH + 2 H+ (R06894, EC 1.1.1.-). Catalysed by UDP-N-acetyl-D-glucosamine/UDP-N-acetyl-D-galactosamine dehydrogenase: C7J89_06940.

Further reactions
  UDP-N-acetyl-alpha-D-glucosamine => UDP-2-acetamido-4-dehydro-2,6-dideoxyglucose. UDP-N-acetyl-alpha-D-glucosamine <=> UDP-2-acetamido-4-dehydro-2,6-dideoxyglucose + H2O (R10266, EC 4.2.1.135). Catalysed by UDP-N-acetylglucosamine 4,6-dehydratase: C7J89_06915.
  UDP-N-acetyl-alpha-D-glucosamine <=> UDP-N-acetyl-D-mannosamine (R00420, EC 5.1.3.14). Catalysed by UDP-N-acetylglucosamine 2-epimerase (non-hydrolysing): C7J89_05420.
  N-Acetylneuraminate => N-Acetyl-D-mannosamine. N-Acetylneuraminate <=> N-Acetyl-D-mannosamine + Pyruvate (R01811, EC 4.1.3.3). Catalysed by N-acetylneuraminate lyase: C7J89_03650.
  D-Glucose 1-phosphate <=> UDP-glucose. UTP + D-Glucose 1-phosphate <=> Diphosphate + UDP-glucose (R00289, EC 2.7.7.9). Catalysed by UTP--glucose-1-phosphate uridylyltransferase: galU (C7J89_02285), galU (C7J89_11990).
  N-Acetyl-alpha-D-glucosamine 1-phosphate => UDP-N-acetyl-alpha-D-glucosamine. UTP + N-Acetyl-alpha-D-glucosamine 1-phosphate <=> Diphosphate + UDP-N-acetyl-alpha-D-glucosamine (R00416, EC 2.7.7.23). Catalysed by bifunctional UDP-N-acetylglucosamine pyrophosphorylase / glucosamine-1-phosphate N-acetyltransferase: glmU (C7J89_00155).
